# Propanoate metabolism - Xylanimonas protaetiae
KEGG pathway xya00640
Organism: Xylanimonas protaetiae (Prokaryotes > Bacteria > Actinomycetota > Xylanimonas)
Derived from the reference map by orthology, which does not show that the pathway is active here.
Class: Metabolism > Carbohydrate metabolism

Reactions:
- Propanoyl-CoA <=> Propenoyl-CoA. Propanoyl-CoA + Oxygen <=> Propenoyl-CoA + Hydrogen peroxide (R12356, EC 1.3.3.6). Catalysed by acyl-CoA oxidase: ET471_03980.
- Propanoyl-CoA => (S)-Methylmalonyl-CoA. ATP + Propanoyl-CoA + HCO3- <=> ADP + Orthophosphate + (S)-Methylmalonyl-CoA (R01859, EC 6.4.1.3). Catalysed by acetyl-CoA/propionyl-CoA/long-chain acyl-CoA carboxylase, biotin carboxylase, biotin carboxyl carrier protein: ET471_10240; propionyl-CoA/long-chain acyl-CoA carboxylase carboxyl transferase subunit: ET471_10270.
- Oxaloacetate + Propanoyl-CoA <=> 2-Methylcitrate. 2-Methylcitrate + CoA <=> Propanoyl-CoA + Oxaloacetate + H2O (R00931, EC 2.3.3.5). Catalysed by 2-methylcitrate synthase: ET471_01245.
- 2-Methylcitrate => (Z)-But-2-ene-1,2,3-tricarboxylate. 2-Methylcitrate <=> (Z)-But-2-ene-1,2,3-tricarboxylate + H2O (R04424, EC 4.2.1.79). Catalysed by 2-methylcitrate dehydratase: ET471_01235.
- (Z)-But-2-ene-1,2,3-tricarboxylate <=> (2S,3R)-3-Hydroxybutane-1,2,3-tricarboxylate. (2S,3R)-3-Hydroxybutane-1,2,3-tricarboxylate <=> (Z)-But-2-ene-1,2,3-tricarboxylate + H2O (R04425, EC 4.2.1.99). Catalysed by aconitate hydratase A / 2-methylisocitrate dehydratase: ET471_15340.
- (2S,3R)-3-Hydroxybutane-1,2,3-tricarboxylate <=> Succinate. (2S,3R)-3-Hydroxybutane-1,2,3-tricarboxylate <=> Pyruvate + Succinate (R00409, EC 4.1.3.30). Catalysed by isocitrate/methylisocitrate lyase: aceA (ET471_09775); methylisocitrate lyase: prpB (ET471_01240).
- Propanoyl-CoA <=> Propionyladenylate. Propionyladenylate + CoA <=> AMP + Propanoyl-CoA (R00926, EC 6.2.1.1). Catalysed by acetyl-CoA synthetase: acs (ET471_07030).
- Propionyladenylate <=> Propanoate. ATP + Propanoate <=> Diphosphate + Propionyladenylate (R01354, EC 6.2.1.1). Catalysed by acetyl-CoA synthetase: acs.
- Propanoyl phosphate <=> Propanoyl-CoA. Propanoyl-CoA + Orthophosphate <=> Propanoyl phosphate + CoA (R00921, EC 2.3.1.8). Catalysed by phosphate acetyltransferase: ET471_08935.
- 2-Oxobutanoate <=> Propanoyl-CoA. 2-Oxobutanoate + CoA <=> Propanoyl-CoA + Formate (R06987, EC 2.3.1.54). Catalysed by formate C-acetyltransferase: pflB (ET471_15285).
- Thiamin diphosphate + 2-Oxobutanoate => 2-(alpha-Hydroxypropyl)thiamine diphosphate. 2-Oxobutanoate + Thiamin diphosphate <=> 2-(alpha-Hydroxypropyl)thiamine diphosphate + CO2 (R10996, EC 1.2.4.4). Catalysed by 2-oxoisovalerate dehydrogenase E1 component subunit alpha: pdhA (ET471_04415), ET471_13730; 2-oxoisovalerate dehydrogenase E1 component subunit beta: ET471_04410, ET471_13725.
- 2-(alpha-Hydroxypropyl)thiamine diphosphate + Enzyme N6-(lipoyl)lysine <=> Enzyme N6-(S-propyldihydrolipoyl)lysine + Thiamin diphosphate (R10997, EC 1.2.4.4). Catalysed by 2-oxoisovalerate dehydrogenase E1 component subunit alpha: pdhA, ET471_13730; 2-oxoisovalerate dehydrogenase E1 component subunit beta: ET471_04410, ET471_13725.
- Enzyme N6-(S-propyldihydrolipoyl)lysine => Enzyme N6-(dihydrolipoyl)lysine + Propanoyl-CoA. Propanoyl-CoA + Enzyme N6-(dihydrolipoyl)lysine <=> CoA + Enzyme N6-(S-propyldihydrolipoyl)lysine (R10998, EC 2.3.1.168). Catalysed by 2-oxoisovalerate dehydrogenase E2 component (dihydrolipoyl transacylase): ET471_04405, ET471_13720.
- Enzyme N6-(dihydrolipoyl)lysine => Enzyme N6-(lipoyl)lysine. Enzyme N6-(dihydrolipoyl)lysine + NAD+ <=> Enzyme N6-(lipoyl)lysine + NADH + H+ (R07618, EC 1.8.1.4). Catalysed by dihydrolipoyl dehydrogenase: lpdA (ET471_00180).
- Propanoate <=> Propanoyl phosphate. ATP + Propanoate <=> ADP + Propanoyl phosphate (R01353, EC 2.7.2.1). Catalysed by acetate kinase: ET471_08930.
- Acetyl-CoA => Malonyl-CoA. ATP + Acetyl-CoA + HCO3- <=> ADP + Orthophosphate + Malonyl-CoA (R00742, EC 6.4.1.2). Catalysed by acetyl-CoA/propionyl-CoA/long-chain acyl-CoA carboxylase, biotin carboxylase, biotin carboxyl carrier protein: ET471_10240.
- Succinate <=> Succinyl-CoA. ATP + Succinate + CoA <=> ADP + Orthophosphate + Succinyl-CoA (R00405, EC 6.2.1.5). Catalysed by succinyl-CoA synthetase alpha subunit: sucD (ET471_09125); succinyl-CoA synthetase beta subunit: ET471_09120.
- 2-Hydroxybutanoic acid <=> 2-Oxobutanoate. 2-Hydroxybutanoic acid + NAD+ <=> 2-Oxobutanoate + NADH + H+ (R01000, EC 1.1.1.27). Catalysed by L-lactate dehydrogenase: ET471_11740.

Modules complete in this genome:
- Methylcitrate cycle (M00982)
